Lipoprotein biosynthesis (N-acyl transfer) in Roseospira navarrensis

Class: Protein modification. Proteins placed by automatic annotation (unreviewed entries).

Member: apolipoprotein N-acyltransferase (EC 2.3.1.269). Genes: lnt (GHC57_04540, A0A7X2D2H6)
  N-terminal S-1,2-diacyl-sn-glyceryl-L-cysteinyl-[lipoprotein] + a glycerophospholipid = N-acyl-S-1,2-diacyl-sn-glyceryl-L-cysteinyl-[lipoprotein] + a 2-acyl-sn-glycero-3-phospholipid + H(+) [RHEA:48228]
